Purine nucleoside salvage in Maribacter cobaltidurans

Class: Purine metabolism. Proteins placed by automatic annotation (unreviewed entries).

Other members. Genes: CJ263_10640 (A0A223V5Q0)
